Adenosylcobalamin biosynthesis in Shimia haliotis

Class: Cofactor biosynthesis. Proteins placed by automatic annotation (unreviewed entries).

Sub-pathway: cob(II)yrinate a,c-diamide from precorrin-2 (aerobic route)
Step 9 of 10: hydrogenobyrinic acid a,c-diamide synthase (glutamine-hydrolyzing) (EC 6.3.5.9). Genes: cobB (SAMN04488036_11027, A0A1I4GY37)
  hydrogenobyrinate + 2 L-glutamine + 2 ATP + 2 H2O = hydrogenobyrinate a,c-diamide + 2 L-glutamate + 2 ADP + 2 phosphate + 2 H(+) [RHEA:12544]

Sub-pathway: adenosylcobalamin from cob(II)yrinate a,c-diamide
Step 2 of 7: corrinoid adenosyltransferase (EC 2.5.1.17). Genes: SAMN04488036_106229 (A0A1I4FRL9)
  2 cob(II)yrinate a,c diamide + reduced [electron-transfer flavoprotein] + 2 ATP = 2 adenosylcob(III)yrinate a,c-diamide + 2 triphosphate + oxidized [electron-transfer flavoprotein] + 3 H(+) [RHEA:11528]
  2 cob(II)alamin + reduced [electron-transfer flavoprotein] + 2 ATP = 2 adenosylcob(III)alamin + 2 triphosphate + oxidized [electron-transfer flavoprotein] + 3 H(+) [RHEA:28671]
Step 2 of 7: corrinoid adenosyltransferase (EC 2.5.1.17). Genes: SAMN04488036_11013 (A0A1I4GUV1)
  2 cob(II)alamin + reduced [electron-transfer flavoprotein] + 2 ATP = 2 adenosylcob(III)alamin + 2 triphosphate + oxidized [electron-transfer flavoprotein] + 3 H(+) [RHEA:28671]
  2 cob(II)yrinate a,c diamide + reduced [electron-transfer flavoprotein] + 2 ATP = 2 adenosylcob(III)yrinate a,c-diamide + 2 triphosphate + oxidized [electron-transfer flavoprotein] + 3 H(+) [RHEA:11528]
Step 5 of 7: adenosylcobinamide-phosphate guanylyltransferase (EC 2.7.7.62); adenosylcobinamide kinase (EC 2.7.1.156). Genes: SAMN04488036_102386 (A0A1I4CNR2)
  adenosylcob(III)inamide phosphate + GTP + H(+) = adenosylcob(III)inamide-GDP + diphosphate [RHEA:22712]
  adenosylcob(III)inamide + GTP = adenosylcob(III)inamide phosphate + GDP + H(+) [RHEA:15765]
  adenosylcob(III)inamide + ATP = adenosylcob(III)inamide phosphate + ADP + H(+) [RHEA:15769]
Step 7 of 7: adenosylcobinamide-GDP ribazoletransferase (EC 2.7.8.26). Genes: cobS (SAMN04488036_101107, A0A1I4A1Q6)
  alpha-ribazole 5'-phosphate + adenosylcob(III)inamide-GDP = adenosylcob(III)alamin 5'-phosphate + GMP + H(+) [RHEA:23560]
  alpha-ribazole + adenosylcob(III)inamide-GDP = adenosylcob(III)alamin + GMP + H(+) [RHEA:16049]

Not placed at a step:
Other members. Genes: cobD (SAMN04488036_103304, A0A1I4DMN5), SAMN04488036_11021 (A0A1I4GV81), SAMN04488036_11023 (A0A1I4GVB3), cobQ (SAMN04488036_11010, A0A1I4GW21), SAMN04488036_11026 (A0A1I4GX66), SAMN04488036_11022 (A0A1I4GX71), SAMN04488036_11020 (A0A1I4GXP9), SAMN04488036_11024 (A0A1I4GXY7)
